# Protein processing in endoplasmic reticulum - Rhynchophorus ferrugineus (red palm weevil)
KEGG pathway rfg04141
Organism: Rhynchophorus ferrugineus (red palm weevil) (Eukaryotes > Animals > Insects > Coleoptera)
Projected from a reference pathway through KEGG orthologs, so not all of it need apply to this organism.
Class: Genetic Information Processing > Folding, sorting and degradation

The endoplasmic reticulum (ER) is a subcellular organelle where proteins are folded with the help of lumenal chaperones. Newly synthesized peptides enter the ER via the sec61 pore and are glycosylated. Correctly folded proteins are packaged into transport vesicles that shuttle them to the Golgi complex. Misfolded proteins are retained within the ER lumen in complex with molecular chaperones. Proteins that are terminally misfolded bind to BiP and are directed toward degradation through the proteasome in a process called ER-associated degradation (ERAD). Accumulation of misfolded proteins in the ER causes ER stress and activates a signaling pathway called the unfolded protein response (UPR). In certain severe situations, however, the protective mechanisms activated by the UPR are not sufficient to restore normal ER function and cells die by apoptosis.

Interactions and regulation (reference wiring, genes placed by orthology):
- Sec13/Sec31 binds Sec23/Sec24CD/Sec24AB and Sar1.
- 143194239 [PREB] activates Sar1.
- Ero1L activates Pdi group (Pdi, CaBP1, wbl, prtp).
- 143197943 [BCAP31] binds the complex of l(1)G0320 group (l(1)G0320, SsRbeta, Tapdelta, 143197472 [SSR3]) + Sec61alpha/Sec61beta/143205258 [SEC61G].
- Gint3/p47/143201587 [UBXN1_4] binds TER94.
- Npl4 binds TER94 and Ufd1-like.
- PEK activates eIF2alpha by phosphorylation.
- eIF2alpha activates crc.
- wfs1 inhibits Atf6.
- Ire1 activates Xbp1.
- Ask1 activates 143190715 [MAP2K7].
- 143190715 [MAP2K7] activates bsk.

Genes:
- GCS1 (143193093): mannosyl-oligosaccharide glucosidase [K01228; EC 3.2.1.106]
- alpha-Man-Ia (143196624): (RefSeq) alpha-Mannosidase class I a isoform X1 [K01230; EC 3.2.1.113]
- 143191986: S-phase kinase-associated protein 1-like [K03094]
- SkpA (143204791): S-phase kinase-associated protein 1 [K03094]
- eIF2alpha (143201605): (RefSeq) eukaryotic translation initiation factor 2 subunit alpha [K03237]
- 143191532: heat shock protein 70 A1-like [K03283]
- 143191595: heat shock 70 kDa protein cognate 4 [K03283]
- 143194947: heat shock cognate 71 kDa protein-like isoform X1 [K03283]
- Hsc70-2 (143195509): heat shock 70 kDa protein cognate 2-like [K03283]
- 143198320: chaperone protein DnaK-like [K03283]
- 143202062: chaperone protein DnaK-like [K03283]
- 143203606: heat shock-related 70 kDa protein 2-like [K03283]
- 143204323: chaperone protein DnaK-like [K03283]
- 143204326: heat shock-related 70 kDa protein 2-like [K03283]
- 143206561: heat shock protein 68-like [K03283]
- Cul1 (143201647): cullin 1 [K03347]
- Roc1a (143204514): E3 ubiquitin-protein ligase RBX1 [K03868; EC 2.3.2.32]
- Hsp83 (143203041): (RefSeq) heat shock protein 83 [K04079]
- crc (143198376): (RefSeq) bZIP transcription factor crc [K04374]
- Ask1 (143191286): mitogen-activated protein kinase kinase kinase 5 [K04426; EC 2.7.11.25]
- 143190715: mitogen-activated protein kinase kinase 7 [K04431; EC 2.7.12.2]
- bsk (143206908): mitogen-activated protein kinase 8/9/10 (c-Jun N-terminal kinase) [K04440; EC 2.7.11.24]
- Ubqn (143197249): (RefSeq) ubiquilin [K04523]
- 143193081: ubiquitin-conjugating enzyme E2 J2 [K04554; EC 2.3.2.23]
- Ubc7 (143203424): ubiquitin-conjugating enzyme E2 G2 [K04555; EC 2.3.2.23]
- park (143194740): (RefSeq) E3 ubiquitin-protein ligase parkin [K04556; EC 2.3.2.31]
- Tapdelta (143197542): (RefSeq) translocon-associated protein delta [K04571]
- 143190410: mannosyl-oligosaccharide alpha-1,3-glucosidase [K05546; EC 3.2.1.207]
- GCS2alpha (143198107): mannosyl-oligosaccharide alpha-1,3-glucosidase [K05546; EC 3.2.1.207]
- eff (143190137): ubiquitin-conjugating enzyme E2 D [K06689; EC 2.3.2.23]
- Stt3A (143193211): dolichyl-diphosphooligosaccharide---protein glycosyltransferase [K07151; EC 2.4.99.18]
- Stt3B (143195909): dolichyl-diphosphooligosaccharide---protein glycosyltransferase [K07151; EC 2.4.99.18]
- 143205258: protein transport protein Sec61 subunit gamma [K07342]
- S2P (143191770): S2P endopeptidase [K07765; EC 3.4.24.85]
- Sar1 (143190539): (RefSeq) secretion-associated Ras-related 1 [K07953; EC 3.6.5.-]
- 143205020: calnexin-like isoform X1 [K08054]
- ERp60 (143197663): (RefSeq) disulfide-isomerase A3 [K08056; EC 5.3.4.1]
- Calr (143199991): calreticulin [K08057]
- S1P (143203593): membrane-bound transcription factor site-1 protease [K08653; EC 3.4.21.112]
- Ire1 (143198032): serine/threonine-protein kinase/endoribonuclease IRE1 [K08852; EC 2.7.11.1, 3.1.26.-]
- PEK (143197406): (RefSeq) pancreatic eIF-2alpha kinase isoform X1 [K08860; EC 2.7.11.1]
- Xbp1 (143191922): (RefSeq) X box binding protein 1 isoform X1 [K09027]
- Atf6 (143192799): cyclic AMP-dependent transcription factor ATF-6 alpha-like [K09054]
- Sec61beta (143202767): (RefSeq) sec61 translocon subunit beta [K09481]
- Grp170 (143204940): hypoxia up-regulated 1 [K09486]
- Gp93 (143199977): (RefSeq) heat shock protein 90 Gp93 [K09487]
- 143195922: endoplasmic reticulum chaperone BiP [K09490; EC 5.6.1.10]
- 143200233: heat shock-related 70 kDa protein 2-like [K09490; EC 5.6.1.10]
- Droj2 (143190678): (RefSeq) dnaJ heat shock protein family (Hsp40) member A4-like [K09502]
- 143202007: DnaJ homolog subfamily A member 2 [K09503]
- 143197241: DnaJ homolog subfamily B member 1 [K09507]
- shv (143202237): DnaJ homolog subfamily B member 11 [K09517]
- 143198026: DnaJ homolog subfamily B member 12 [K09518]
- 143195373: DnaJ homolog subfamily C member 1 [K09521]
- P58IPK (143193564): DnaJ homolog subfamily C member 3 [K09523]
- 143194023: DnaJ homolog subfamily C member 5 [K09525]
- 143190446: dnaJ homolog subfamily C member 10-like [K09530; EC 1.8.4.-]
- Sec63 (143203251): translocation protein SEC63 [K09540]
- 143198460: crystallin, alpha B [K09542]
- l(2)efl (143200764): crystallin, alpha B [K09542]
- 143201563: BCL2-associated athanogene 2 [K09556]
- STUB1 (143201467): (RefSeq) STIP1 homology and U-box containing protein 1 [K09561; EC 2.3.2.27]
- 143193111: hsp70-interacting protein [K09562]
- Pdi (143204146): (RefSeq) protein disulfide isomerase [K09580; EC 5.3.4.1]
- CaBP1 (143197020): (RefSeq) protein disulfide-isomerase A6 homolog CaBP1 [K09584; EC 5.3.4.1]
- wbl (143192859): (RefSeq) endoplasmic reticulum protein 29-like protein wbl [K09586]
- ergic53 (143201620): (RefSeq) lectin, mannose binding protein ergic53 [K10080]
- 143191006: vesicular integral-membrane protein VIP36 [K10082]
- Edem1 (143204858): ER degradation enhancer, mannosidase alpha-like 2 [K10085]
- Edem2 (143199162): ER degradation enhancer, mannosidase alpha-like 3 [K10086]
- 143190313: F-box protein 6 [K10100]
- Ube2g1 (143193759): ubiquitin-conjugating enzyme E2 G1 [K10575; EC 2.3.2.23]
- 143203741: ubiquitin-conjugating enzyme E2 J1 [K10578; EC 2.3.2.23]
- Ube4B (143197114): ubiquitin conjugation factor E4 B [K10597; EC 2.3.2.27]
- sip3 (143201712): E3 ubiquitin-protein ligase synoviolin [K10601; EC 2.3.2.27]
- 143195696: E3 ubiquitin-protein ligase MARCH6 [K10661; EC 2.3.2.27]
- 143199649: E3 ubiquitin-protein ligase RNF5/185 [K10666; EC 2.3.2.27]
- Rad23 (143193516): UV excision repair protein RAD23 [K10839]
- Ero1L (143204637): ERO1-like protein alpha [K10950; EC 1.8.4.-]
- Sec61alpha (143199813): (RefSeq) SEC61 translocon subunit alpha [K10956]
- Der-1 (143196220): Derlin-1 [K11519]
- Uggt (143192585): UDP-glucose:glycoprotein glucosyltransferase [K11718; EC 2.4.1.-]
- 143199121: ataxin-3 [K11863; EC 3.4.22.-]
- Trp1 (143206825): (RefSeq) translocation protein 1 [K12275]
- 143192455: dolichyl-diphosphooligosaccharide---protein glycosyltransferase subunit 1 (ribophorin I) [K12666]
- OstDelta (143202791): dolichyl-diphosphooligosaccharide---protein glycosyltransferase subunit 2 (ribophorin II) [K12667]
- Dad1 (143201582): dolichyl-diphosphooligosaccharide---protein glycosyltransferase subunit DAD1/OST2 [K12668]
- Ost48 (143199350): dolichyl-diphosphooligosaccharide---protein glycosyltransferase subunit DDOST/WBP1 [K12670]
- l(1)G0320 (143198413): (RefSeq) signal sequence receptor subunit 1 l(1)G0320 [K13249]
- SsRbeta (143197086): (RefSeq) signal sequence receptor beta [K13250]
- 143197472: translocon-associated protein subunit gamma [K13251]
- TER94 (143196524): (RefSeq) transitional endoplasmic reticulum ATPase TER94 [K13525]
- Yod1 (143190312): ubiquitin thioesterase OTU1 [K13719; EC 3.1.2.-]
- prtp (143194770): (RefSeq) thioredoxin domain-containing protein pretaporter [K13984; EC 5.3.4.1]
- Der-2 (143189117): Derlin-2/3 [K13989]
- alt (143195656): ribosome-binding protein 1 [K14000]
- 143199752: nucleotide exchange factor SIL1 [K14001]
- 143194239: guanine nucleotide-exchange factor SEC12 [K14003]
- Sec13 (143196177): (RefSeq) nuclear pore and COPII coat complex component secretory 13 [K14004]
- Sec31 (143196098): (RefSeq) COPII coat complex component secretory 31 isoform X1 [K14005]
- Sec23 (143195402): (RefSeq) transport protein Sec23 [K14006]
- Sec24CD (143198052): (RefSeq) COPII coat complex component secretory 24CD [K14007]
- Sec24AB (143204571): (RefSeq) protein transport protein Sec24AB [K14007]
- 143194741: endoplasmic reticulum lectin 1 [K14008]
- 143197943: B-cell receptor-associated protein 31 [K14009]
- TRAM (143203597): translocating chain-associated membrane protein 1 [K14010]
- Gint3 (143200965): UBX domain-containing protein 6 [K14011]
- p47 (143200643): (RefSeq) NSFL1 cofactor p47 [K14012]
- Npl4 (143198726): nuclear protein localization protein 4 [K14015]
- Ufd1-like (143192874): ubiquitin fusion degradation protein 1 [K14016]
- Plap (143199371): phospholipase A-2-activating protein [K14018]
- wfs1 (143200057): wolfamin [K14020]
- 143196654: selenoprotein S [K14025]
- Hrd3 (143195789): SEL1 protein [K14026]
- Ostgamma (143191401): dolichyl-diphosphooligosaccharide---protein glycosyltransferase subunit MAGT1/TUSC3 [K19478]
- alpha-Man-Ib (143204001): (RefSeq) alpha-Mannosidase class I b [K23741; EC 3.2.1.209]
- 143201587: UBX domain-containing protein 4-like isoform X1 [K24348]
- 143202915: oligosaccharyltransferase complex subunit OSTC [K26501]
- 143197620: dolichyl-diphosphooligosaccharide--protein glycosyltransferase subunit KCP2 [K28202]
